Glycine, serine and threonine metabolism - Novibacillus thermophilus
KEGG pathway ntr00260
Organism: Novibacillus thermophilus (Prokaryotes > Bacteria > Bacilli > Novibacillus)
Genes are placed on KEGG's reference pathway by orthology. The organism may not use every step.
Class: Metabolism > Amino acid metabolism

Serine is derived from 3-phospho-D-glycerate, an intermediate of glycolysis, and glycine is derived from serine. Threonine is an essential amino acid, which animals cannot synthesize. In bacteria and plants, threonine is derived from aspartate.

Threonine biosynthesis, aspartate => homoserine => threonine (module M00018, complete in this genome)
1) L-Aspartate => 4-Phospho-L-aspartate. ATP + L-Aspartate <=> ADP + 4-Phospho-L-aspartate (R00480, EC 2.7.2.4). Catalysed by aspartate kinase: B0W44_14875, B0W44_11650.
2) 4-Phospho-L-aspartate => L-Aspartate 4-semialdehyde. L-Aspartate 4-semialdehyde + Orthophosphate + NADP+ <=> 4-Phospho-L-aspartate + NADPH + H+ (R02291, EC 1.2.1.11). Catalysed by aspartate-semialdehyde dehydrogenase: B0W44_14880.
3) L-Aspartate 4-semialdehyde <=> L-Homoserine. L-Homoserine + NAD+ <=> L-Aspartate 4-semialdehyde + NADH + H+ (R01773, EC 1.1.1.3). Catalysed by homoserine dehydrogenase: B0W44_04850, B0W44_14595. Alternatively: L-Homoserine + NADP+ <=> L-Aspartate 4-semialdehyde + NADPH + H+ (R01775, EC 1.1.1.3). Catalysed by homoserine dehydrogenase: B0W44_04850, B0W44_14595.
4) L-Homoserine => O-Phospho-L-homoserine. ATP + L-Homoserine <=> ADP + O-Phospho-L-homoserine (R01771, EC 2.7.1.39). Catalysed by homoserine kinase: B0W44_04860, B0W44_04865.
5) O-Phospho-L-homoserine => L-Threonine. O-Phospho-L-homoserine + H2O <=> L-Threonine + Orthophosphate (R01466, EC 4.2.3.1). Catalysed by threonine synthase: B0W44_04855.

Ectoine biosynthesis, aspartate => ectoine (module M00033, complete in this genome)
1) L-Aspartate => 4-Phospho-L-aspartate. Reaction R00480 (B0W44_14875, B0W44_11650), as in step 1 of module M00018.
2) 4-Phospho-L-aspartate => L-Aspartate 4-semialdehyde. Reaction R02291 (B0W44_14880), as in step 2 of module M00018.
3) L-Aspartate 4-semialdehyde => L-2,4-Diaminobutanoate. L-Glutamate + L-Aspartate 4-semialdehyde <=> 2-Oxoglutarate + L-2,4-Diaminobutanoate (R06977, EC 2.6.1.76). Catalysed by diaminobutyrate-2-oxoglutarate transaminase: B0W44_04335.
4) L-2,4-Diaminobutanoate => N(gamma)-Acetyldiaminobutyrate. L-2,4-Diaminobutanoate + Acetyl-CoA <=> N(gamma)-Acetyldiaminobutyrate + CoA (R06978, EC 2.3.1.178). Catalysed by L-2,4-diaminobutyric acid acetyltransferase: B0W44_04340.
5) N(gamma)-Acetyldiaminobutyrate => Ectoine. N(gamma)-Acetyldiaminobutyrate <=> H2O + Ectoine (R06979, EC 4.2.1.108). Catalysed by L-ectoine synthase: ectC (B0W44_04330).

Betaine biosynthesis, choline => betaine (module M00555, complete in this genome)
1) Choline => Betaine aldehyde. Choline + NAD+ <=> Betaine aldehyde + NADH + H+ (R08557, EC 1.1.1.1). Catalysed by choline dehydrogenase: B0W44_14270. Alternatively: Choline + NADP+ <=> Betaine aldehyde + NADPH + H+ (R08558, EC 1.1.1.1). Catalysed by choline dehydrogenase: B0W44_14270.
2) Betaine aldehyde => Betaine. Betaine aldehyde + NAD+ + H2O <=> Betaine + NADH + 2 H+ (R02565, EC 1.2.1.8). Catalysed by betaine-aldehyde dehydrogenase: B0W44_14265, B0W44_13865. Alternatively: Betaine aldehyde + NADP+ + H2O <=> Betaine + NADPH + 2 H+ (R02566, EC 1.2.1.8). Catalysed by betaine-aldehyde dehydrogenase: B0W44_14265, B0W44_13865.

Glycine cleavage system (module M00621, complete in this genome)
1) Glycine + Lipoylprotein <=> [Protein]-S8-aminomethyldihydrolipoyllysine + CO2 (R03425, EC 1.4.4.2). Catalysed by glycine cleavage system P protein (glycine dehydrogenase) subunit 1: B0W44_13030; glycine cleavage system P protein (glycine dehydrogenase) subunit 2: B0W44_13035.
2) [Protein]-S8-aminomethyldihydrolipoyllysine + Tetrahydrofolate <=> Dihydrolipoylprotein + 5,10-Methylenetetrahydrofolate + Ammonia (R04125, EC 2.1.2.10). Catalysed by glycine cleavage system T protein (aminomethyltransferase): B0W44_13025.
3) Dihydrolipoylprotein => Lipoylprotein. Dihydrolipoylprotein + NAD+ <=> Lipoylprotein + NADH + H+ (R03815, EC 1.8.1.4). Catalysed by dihydrolipoyl dehydrogenase: B0W44_03210, B0W44_13430.
4) From the substrate of step 2: Glycine + Tetrahydrofolate => Ammonia + 5,10-Methylenetetrahydrofolate. Glycine + Tetrahydrofolate + NAD+ <=> 5,10-Methylenetetrahydrofolate + Ammonia + CO2 + NADH + H+ (R01221, EC 1.4.1.27). Catalysed by glycine cleavage system P protein (glycine dehydrogenase) subunit 1: B0W44_13030; glycine cleavage system P protein (glycine dehydrogenase) subunit 2: B0W44_13035; dihydrolipoyl dehydrogenase: B0W44_03210, B0W44_13430; glycine cleavage system T protein (aminomethyltransferase): B0W44_13025; glycine cleavage system H protein: B0W44_08645.

Betaine degradation, bacteria, betaine => pyruvate (module M00975, partly present)
1) Betaine => N,N-Dimethylglycine. Reaction R13016. No gene is listed for this step.
2) N,N-Dimethylglycine => Sarcosine. Reaction R01564 or R01565 or R13028. No gene is listed for this step.
3) Sarcosine => Glycine. Sarcosine + H2O + Oxygen <=> Glycine + Formaldehyde + Hydrogen peroxide (R00610, EC 1.5.3.1). Catalysed by sarcosine oxidase: B0W44_12785.
4) Glycine <=> L-Serine. 5,10-Methylenetetrahydrofolate + Glycine + H2O <=> Tetrahydrofolate + L-Serine (R00945, EC 2.1.2.1). Catalysed by glycine hydroxymethyltransferase: B0W44_17050.
5) L-Serine => Pyruvate. L-Serine <=> Pyruvate + Ammonia (R00220, EC 4.3.1.19). Catalysed by threonine dehydratase: B0W44_12870, B0W44_14620.

Further reactions
3-Phospho-D-glycerate <=> 3-Phosphonooxypyruvate. 3-Phospho-D-glycerate + NAD+ <=> 3-Phosphonooxypyruvate + NADH + H+ (R01513, EC 1.1.1.95). Catalysed by D-3-phosphoglycerate dehydrogenase / 2-oxoglutarate reductase: B0W44_11700, B0W44_13630.
L-Cystathionine <=> L-Cysteine. L-Cystathionine + H2O <=> L-Cysteine + Ammonia + 2-Oxobutanoate (R01001, EC 4.4.1.1). Catalysed by cystathionine gamma-lyase / homocysteine desulfhydrase: B0W44_09000.
L-Threonine => 2-Oxobutanoate. L-Threonine <=> 2-Oxobutanoate + Ammonia (R00996, EC 4.3.1.19). Catalysed by threonine dehydratase: B0W44_12870, B0W44_14620.
L-Serine => Phosphatidylserine. CDP-diacylglycerol + L-Serine <=> CMP + Phosphatidylserine (R01800, EC 2.7.8.8). Catalysed by CDP-diacylglycerol---serine O-phosphatidyltransferase: B0W44_00530.
L-Serine => L-Tryptophan. L-Serine + Indoleglycerol phosphate <=> L-Tryptophan + D-Glyceraldehyde 3-phosphate + H2O (R02722, EC 4.2.1.20). Catalysed by tryptophan synthase alpha chain: B0W44_14060; tryptophan synthase beta chain: B0W44_10305.
D-Glycerate <=> Hydroxypyruvate. D-Glycerate + NAD+ <=> Hydroxypyruvate + NADH + H+ (R01388, EC 1.1.1.81). Catalysed by glyoxylate/hydroxypyruvate/2-ketogluconate reductase: B0W44_05525.
D-Glycerate <=> Hydroxypyruvate. D-Glycerate + NADP+ <=> Hydroxypyruvate + NADPH + H+ (R01392, EC 1.1.1.79, 1.1.1.81). Catalysed by glyoxylate/hydroxypyruvate/2-ketogluconate reductase: B0W44_05525.
D-Glycerate => 2-Phospho-D-glycerate. D-Glycerate + ATP <=> 2-Phospho-D-glycerate + ADP (R08572, EC 2.7.1.165). Catalysed by glycerate 2-kinase: B0W44_11575.
2-Phospho-D-glycerate <=> 3-Phospho-D-glycerate (R01518, EC 5.4.2.11, 5.4.2.12). Catalysed by 2,3-bisphosphoglycerate-independent phosphoglycerate mutase: B0W44_16075; 2,3-bisphosphoglycerate-dependent phosphoglycerate mutase: B0W44_12465.

Modules complete in this genome
Ectoine biosynthesis, aspartate => ectoine (M00033)
Threonine biosynthesis, aspartate => homoserine => threonine (M00018)
Betaine biosynthesis, choline => betaine (M00555)
Glycine cleavage system (M00621)
